Glycine, serine and threonine metabolism - Brasilonema octagenarum
KEGG pathway box00260
Organism: Brasilonema octagenarum (Prokaryotes > Bacteria > Cyanobacteriota > Brasilonema)
Projected from a reference pathway through KEGG orthologs, so not all of it need apply to this organism.
Only part of this genome's gene assignments is listed here.
Class: Metabolism > Amino acid metabolism

Serine is derived from 3-phospho-D-glycerate, an intermediate of glycolysis, and glycine is derived from serine. Threonine is an essential amino acid, which animals cannot synthesize. In bacteria and plants, threonine is derived from aspartate.

Glycine cleavage system (module M00621, partly present)
1. Glycine + Lipoylprotein => [Protein]-S8-aminomethyldihydrolipoyllysine + CO2. Reaction R03425.
2. [Protein]-S8-aminomethyldihydrolipoyllysine + Tetrahydrofolate <=> Dihydrolipoylprotein + 5,10-Methylenetetrahydrofolate + Ammonia (R04125, EC 2.1.2.10). Catalysed by glycine cleavage system T protein (aminomethyltransferase): gcvT (DP113_15090).
3. Dihydrolipoylprotein => Lipoylprotein. Dihydrolipoylprotein + NAD+ <=> Lipoylprotein + NADH + H+ (R03815, EC 1.8.1.4). Catalysed by dihydrolipoyl dehydrogenase: lpdA (DP113_27605).
4. From the substrate of step 2: Glycine + Tetrahydrofolate => Ammonia + 5,10-Methylenetetrahydrofolate. Glycine + Tetrahydrofolate + NAD+ <=> 5,10-Methylenetetrahydrofolate + Ammonia + CO2 + NADH + H+ (R01221, EC 1.4.1.27). Catalysed by dihydrolipoyl dehydrogenase: lpdA; glycine cleavage system T protein (aminomethyltransferase): gcvT; glycine cleavage system H protein: gcvH (DP113_15085).

Further reactions
- L-Aspartate => 4-Phospho-L-aspartate. ATP + L-Aspartate <=> ADP + 4-Phospho-L-aspartate (R00480, EC 2.7.2.4). Catalysed by aspartate kinase: DP113_26150.
- O-Phospho-L-homoserine => L-Threonine. O-Phospho-L-homoserine + H2O <=> L-Threonine + Orthophosphate (R01466, EC 4.2.3.1). Catalysed by threonine synthase: DP113_24685.
- Glycine <=> L-Serine. 5,10-Methylenetetrahydrofolate + Glycine + H2O <=> Tetrahydrofolate + L-Serine (R00945, EC 2.1.2.1). Catalysed by glycine hydroxymethyltransferase: glyA (DP113_03580).
- L-Serine => Pyruvate. L-Serine <=> Pyruvate + Ammonia (R00220, EC 4.3.1.19). Catalysed by threonine dehydratase: ilvA (DP113_15835).
- 3-Phospho-D-glycerate <=> 3-Phosphonooxypyruvate. 3-Phospho-D-glycerate + NAD+ <=> 3-Phosphonooxypyruvate + NADH + H+ (R01513, EC 1.1.1.95). Catalysed by D-3-phosphoglycerate dehydrogenase / 2-oxoglutarate reductase: DP113_24035.
- L-Allothreonine => L-2-Amino-3-oxobutanoic acid. L-Allothreonine + NADP+ <=> L-2-Amino-3-oxobutanoic acid + NADPH + H+ (R10851, EC 1.1.1.381). Catalysed by 3-hydroxy acid dehydrogenase / malonic semialdehyde reductase: DP113_20970.
- L-Threonine => 2-Oxobutanoate. L-Threonine <=> 2-Oxobutanoate + Ammonia (R00996, EC 4.3.1.19). Catalysed by threonine dehydratase: ilvA.
- L-Serine => L-Tryptophan. L-Serine + Indoleglycerol phosphate <=> L-Tryptophan + D-Glyceraldehyde 3-phosphate + H2O (R02722, EC 4.2.1.20). Catalysed by tryptophan synthase alpha chain: DP113_02810; tryptophan synthase beta chain: DP113_28625.
